AGORA2 Abiotrophia defectiva ATCC 49176: Peptide metabolism
Organism: Abiotrophia defectiva ATCC 49176
18 reactions and 4 genes.

1. Hydrolysis of L-alanyl-L-aspartate, EC 3.4.11.23
   L-alanyl-L-aspartate + H2O <-> L-alanine + L-aspartate  (cytosol)
   Genes: (592010.4.peg.618 or 592010.4.peg.2981) or (592010.4.peg.1612 or 592010.4.peg.1004)

2. Hydrolysis of L-alanyl-L-glutamine, EC 3.4.11.23
   L-alanyl-L-glutamine + H2O <-> L-alanine + L-glutamine  (cytosol)
   Genes: (592010.4.peg.618 or 592010.4.peg.2981) or (592010.4.peg.1612 or 592010.4.peg.1004)

3. Hydrolysis of L-alanyl-L-glutamate, EC 3.4.11.23
   L-alanyl-L-glutamate + H2O <-> L-alanine + L-glutamate  (cytosol)
   Genes: (592010.4.peg.618 or 592010.4.peg.2981) or (592010.4.peg.1612 or 592010.4.peg.1004)

4. Hydrolysis of L-alanylglycine, EC 3.4.11.23
   L-alanylglycine + H2O <-> L-alanine + Glycine  (cytosol)
   Genes: (592010.4.peg.618 or 592010.4.peg.2981) or (592010.4.peg.1612 or 592010.4.peg.1004)

5. Hydrolysis of L-alanyl-L-histidine, EC 3.4.11.23
   L-alanyl-L-histidine + H2O <-> L-alanine + L-histidine  (cytosol)
   Genes: (592010.4.peg.618 or 592010.4.peg.2981) or (592010.4.peg.1612 or 592010.4.peg.1004)

6. Hydrolysis of L-alanyl-L-leucine, EC 3.4.11.23
   L-alanyl-L-leucine + H2O <-> L-alanine + L-leucine  (cytosol)
   Genes: (592010.4.peg.618 or 592010.4.peg.2981) or (592010.4.peg.1612 or 592010.4.peg.1004)

7. Hydrolysis of L-alanyl-L-threonine, EC 3.4.11.23
   L-alanyl-L-threonine + H2O <-> L-alanine + L-threonine  (cytosol)
   Genes: (592010.4.peg.618 or 592010.4.peg.2981) or (592010.4.peg.1612 or 592010.4.peg.1004)

8. Hydrolysis of L-methionyl-L-alanine, EC 3.4.11.23
   H2O + L-methionyl-L-alanine <-> L-alanine + L-methionine  (cytosol)
   Genes: (592010.4.peg.618 or 592010.4.peg.2981) or (592010.4.peg.1612 or 592010.4.peg.1004)

9. Hydrolysis of Glycyl-L-methionine, EC 3.4.11.23
   Glycyl-L-methionine + H2O <-> Glycine + L-methionine  (cytosol)
   Genes: (592010.4.peg.618 or 592010.4.peg.2981) or (592010.4.peg.1612 or 592010.4.peg.1004)

10. Hydrolysis of Glycyl-L-asparagine, EC 3.4.11.23
   Glycyl-L-asparagine + H2O <-> L-asparagine + Glycine  (cytosol)
   Genes: (592010.4.peg.618 or 592010.4.peg.2981) or (592010.4.peg.1612 or 592010.4.peg.1004)

11. Hydrolysis of Glycyl-L-aspartate, EC 3.4.11.23
   Glycyl-L-aspartate + H2O <-> L-aspartate + Glycine  (cytosol)
   Genes: (592010.4.peg.618 or 592010.4.peg.2981) or (592010.4.peg.1612 or 592010.4.peg.1004)

12. Hydrolysis of Glycyl-L-glutamine, EC 3.4.11.23
   Glycyl-L-glutamine + H2O <-> L-glutamine + Glycine  (cytosol)
   Genes: (592010.4.peg.618 or 592010.4.peg.2981) or (592010.4.peg.1612 or 592010.4.peg.1004)

13. Hydrolysis of Glycyl-L-glutamate, EC 3.4.11.23
   Glycyl-L-glutamate + H2O <-> L-glutamate + Glycine  (cytosol)
   Genes: (592010.4.peg.618 or 592010.4.peg.2981) or (592010.4.peg.1612 or 592010.4.peg.1004)

14. Hydrolysis of Glycylleucine, EC 3.4.11.2
   Glycylleucine + H2O <-> Glycine + L-leucine  (cytosol)
   Genes: (592010.4.peg.618 or 592010.4.peg.2981) or (592010.4.peg.1612 or 592010.4.peg.1004)

15. Hydrolysis of Glycylphenylalanine, EC 3.4.11.2
   Glycylphenylalanine + H2O <-> Glycine + L-phenylalanine  (cytosol)
   Genes: (592010.4.peg.618 or 592010.4.peg.2981) or (592010.4.peg.1612 or 592010.4.peg.1004)

16. Hydrolysis of Prolylglycine, EC 3.4.13.18
   Glycylproline + H2O <-> Glycine + L-proline  (cytosol)
   Genes: (592010.4.peg.618 or 592010.4.peg.2981) or (592010.4.peg.1612 or 592010.4.peg.1004)

17. Hydrolysis of Glycyl-L-tyrosine, EC 3.4.11.23
   Glycyl-L-tyrosine + H2O <-> Glycine + L-tyrosine  (cytosol)
   Genes: (592010.4.peg.618 or 592010.4.peg.2981) or (592010.4.peg.1612 or 592010.4.peg.1004)

18. Gly-Cys aminopeptidase
   Gly-Cys + H2O -> L-cysteine + Glycine  (cytosol)
   Genes: (592010.4.peg.618 or 592010.4.peg.2981) or (592010.4.peg.1612 or 592010.4.peg.1004)